Organism: Homo sapiens
Evidence: text mining, prediction, high-throughput screens or automatic expansion of pathway diagrams; not curated as such by hand

Text-mined or predicted regulation:
1. Transcription factors without a cited paper, each regulates transcription of [this gene product]: CTCF [JASPAR, PAZAR, DoRothEA confidence C]; EGR1 [HOCOMOCO, PAZAR, DoRothEA confidence C]; FOS, HNF4A, TFAP2C [PAZAR, DoRothEA confidence D]

Target: USH1G
Identifier: Q495M9
Protein name: pre-mRNA splicing regulator USH1G